A KEGG organism pathway
Organism: Gilvimarinus sp. DA14 (Prokaryotes > Bacteria > other Gammaproteobacteria > Gilvimarinus)
Derived from the reference map by orthology, which does not show that the pathway is active here.

Interactions and regulation (reference wiring, genes placed by orthology)
- Orthophosphate is linked to phoR (relation type not given).
- phoR activates phoB by phosphorylation.
- phoB induces expression of NHM04_05900 [ALP].
- Magnesium cation is linked to NHM04_15155 [phoQ] (relation type not given).
- NHM04_15155 [phoQ] activates NHM04_15160 [phoP] by phosphorylation.
- Polymyxin B is linked to NHM04_15155 [phoQ] (relation type not given).
- NHM04_03940 [cpxA]/NHM04_16540 [cpxA] activates NHM04_16545 [cpxR] by phosphorylation.
- NHM04_16545 [cpxR] induces expression of NHM04_06435 [degP].
- csrA/NHM04_05665 [csrA] induces expression of NHM04_04375 [barA].
- NHM04_04375 [barA] activates NHM04_03690 [uvrY] by phosphorylation.
- Copper is linked to NHM04_05450 [cusS] (relation type not given).
- NHM04_05450 [cusS] activates NHM04_05445 [cusR] by phosphorylation.
- NHM04_05445 [cusR] induces expression of NHM04_15960 [cusB] and NHM04_15965 [cusA].
- NHM04_16900 [desK] activates NHM04_16895 [desR] by phosphorylation.
- NHM04_01485 [glnD] activates NHM04_05385 [glnB].
- NHM04_05385 [glnB] activates glnL.
- glnL activates glnG by phosphorylation.
- glnG induces expression of glnA.
- Nitrogen is linked to glnL (relation type not given).
- NHM04_08260 [atoC] induces expression of NHM04_08035 [ACAT].
- NHM04_08155 [pilS] activates the complex of NHM04_08160 [pilR] + NHM04_14590 [rpoN] by phosphorylation.
- The complex of NHM04_08160 [pilR] + NHM04_14590 [rpoN] induces expression of NHM04_14460 [pilA]/NHM04_14470 [pilA].
- The complex of NHM04_12500 [pilJ] + NHM04_12510 [chpA] + NHM04_12495 [pilI] activates pilG and pilH by phosphorylation.
- The complex of NHM04_02950 [cheA] + NHM04_03235 [aer] group (NHM04_03235 [aer], NHM04_03285 [mcp], NHM04_05685 [mcp], NHM04_07130 [mcp], NHM04_09150 [mcp], NHM04_09700 [mcp], NHM04_10285 [mcp], NHM04_11165 [mcp], NHM04_14195 [mcp], NHM04_15530 [mcp], NHM04_16675 [mcp]) + NHM04_02920 [cheW]/NHM04_02925 [cheW] activates cheY/NHM04_02455 [cheY], NHM04_02945 [cheB] and NHM04_03185 [cheV]/NHM04_03890 [cheV]/NHM04_17210 [cheV] by phosphorylation.
- NHM04_02945 [cheB] inhibits NHM04_03235 [aer] group by demethylation.
- NHM04_03180 [cheR] activates NHM04_03235 [aer] group by methylation.
- NHM04_12510 [chpA] activates NHM04_12515 [chpB] by phosphorylation.
- NHM04_12515 [chpB] inhibits NHM04_12500 [pilJ] by demethylation.
- NHM04_12505 [pilK] activates NHM04_12500 [pilJ] by methylation.
- NHM04_09455 [algZ] activates NHM04_09450 [algR] by phosphorylation.
- NHM04_09450 [algR] induces expression of NHM04_15470 [algD].
- NHM04_03085 [flrA] induces expression of NHM04_03080 [flrB].
- NHM04_03080 [flrB] activates NHM04_03075 [flrC] by phosphorylation.
- NHM04_14590 [rpoN] induces expression of NHM04_03080 [flrB].
- NHM04_07255 [regB] activates NHM04_07260 [regA] by phosphorylation.
- NHM04_07260 [regA] induces expression of petA, NHM04_06925 [CYTB], ccoN, ccoO, NHM04_16475 [ccoQ], ccoP, NHM04_00730 [cydA] and NHM04_00735 [cydB].
- NHM04_03030 [hptB] activates NHM04_03035 [hsbR] by phosphorylation.
- NHM04_03035 [hsbR] inhibits NHM04_03040 [hsbA] by phosphorylation.
- NHM04_03040 [hsbA] inhibits flgM.
- flgM inhibits NHM04_02965 [fliA].

Genes
- phoR (NHM04_09980): phosphate regulon sensor histidine kinase PhoR [K07636; EC 2.7.13.3]
- phoB (NHM04_09975): phosphate regulon transcriptional regulator PhoB [K07657]
- NHM04_05900: alkaline phosphatase [K01077; EC 3.1.3.1]
- NHM04_09260: alkaline phosphatase D family protein [K01113; EC 3.1.3.1]
- NHM04_06905: phosphate ABC transporter substrate-binding protein PstS family protein [K02040]
- NHM04_15155: ATP-binding protein [K07637; EC 2.7.13.3]
- NHM04_15160: response regulator transcription factor [K07660]
- NHM04_03940: ATP-binding protein [K07640; EC 2.7.13.3]
- NHM04_16540: ATP-binding protein [K07640; EC 2.7.13.3]
- NHM04_16545: response regulator transcription factor [K07662]
- NHM04_04125: response regulator transcription factor [K07661]
- NHM04_06435: DegQ family serine endoprotease [K04771; EC 3.4.21.107]
- NHM04_05450: Cu(+)/Ag(+) sensor histidine kinase [K07644; EC 2.7.13.3]
- NHM04_05445: heavy metal response regulator transcription factor [K07665]
- NHM04_15960: efflux RND transporter periplasmic adaptor subunit [K07798]
- NHM04_15965: CusA/CzcA family heavy metal efflux RND transporter [K07787]
- NHM04_03115: flagellin [K02406]
- NHM04_02965: RNA polymerase sigma factor FliA [K02405]
- NHM04_02940: flagellar motor protein [K02556]
- pomA (NHM04_12810): flagellar motor protein PomA [K02556]
- NHM04_11645: COX15/CtaA family protein [K02259; EC 1.17.99.9]
- dnaA (NHM04_11320): chromosomal replication initiator protein DnaA [K02313]
- NHM04_13150: FepA family TonB-dependent siderophore receptor [K19611]
- NHM04_01850: NAD-dependent malic enzyme [K00027; EC 1.1.1.38]
- NHM04_09455: histidine kinase [K08082; EC 2.7.13.3]
- NHM04_09450: LytTR family DNA-binding domain-containing protein [K08083]
- NHM04_15470: UDP-glucose/GDP-mannose dehydrogenase family protein [K00066; EC 1.1.1.132]
- NHM04_05730: ATP-binding cassette domain-containing protein [K09697; EC 7.2.2.4]
- NHM04_05725: ABC transporter permease [K09696]
- NHM04_04375: response regulator [K07678; EC 2.7.13.3]
- NHM04_03690: response regulator [K07689]
- csrA (NHM04_01195): carbon storage regulator CsrA [K03563]
- NHM04_05665: carbon storage regulator [K03563]
- NHM04_16900: sensor histidine kinase [K07778; EC 2.7.13.3]
- NHM04_16895: response regulator transcription factor [K07693]
- NHM04_13330: pilus assembly protein N-terminal domain-containing protein [K02280]
- tadA (NHM04_13335): Flp pilus assembly complex ATPase component TadA [K02283; EC 7.4.2.8]
- NHM04_13340: type II secretion system F family protein [K12510]
- NHM04_13345: type II secretion system F family protein [K12511]
- NHM04_01485: [protein-PII] uridylyltransferase [K00990; EC 2.7.7.59]
- NHM04_05385: P-II family nitrogen regulator [K04751]
- glnL (NHM04_12655): nitrogen regulation protein NR(II) [K07708; EC 2.7.13.3]
- glnG (NHM04_12650): nitrogen regulation protein NR(I) [K07712]
- glnA (NHM04_12665): glutamate--ammonia ligase [K01915; EC 6.3.1.2]
- NHM04_16015: sigma-54 dependent transcriptional regulator [K07713]
- NHM04_08260: sigma-54 dependent transcriptional regulator [K07714]
- NHM04_08035: acetyl-CoA C-acetyltransferase [K00626; EC 2.3.1.9]
- NHM04_08155: ATP-binding protein [K02668; EC 2.7.13.3]
- NHM04_08160: sigma-54 dependent transcriptional regulator [K02667]
- NHM04_14590: RNA polymerase factor sigma-54 [K03092]
- NHM04_14460: pilin [K02650]
- NHM04_14470: pilin [K02650]
- NHM04_03180: protein-glutamate O-methyltransferase CheR [K00575; EC 2.1.1.80]
- NHM04_03285: methyl-accepting chemotaxis protein [K03406]
- NHM04_05685: methyl-accepting chemotaxis protein [K03406]
- NHM04_07130: methyl-accepting chemotaxis protein [K03406]
- NHM04_09150: methyl-accepting chemotaxis protein [K03406]
- NHM04_09700: methyl-accepting chemotaxis protein [K03406]
- NHM04_10285: methyl-accepting chemotaxis protein [K03406]
- NHM04_11165: methyl-accepting chemotaxis protein [K03406]
- NHM04_14195: methyl-accepting chemotaxis protein [K03406]
- NHM04_15530: methyl-accepting chemotaxis protein [K03406]
- NHM04_16675: PAS domain-containing methyl-accepting chemotaxis protein [K03406]
- NHM04_03235: methyl-accepting chemotaxis protein [K03776]
- NHM04_02920: chemotaxis protein CheW [K03408]
- NHM04_02925: chemotaxis protein CheW [K03408]
- NHM04_02950: chemotaxis protein CheA [K03407; EC 2.7.13.3]
- NHM04_02455: response regulator [K03413]
- cheY (NHM04_02960): chemotaxis response regulator CheY [K03413]
- NHM04_02945: chemotaxis response regulator protein-glutamate methylesterase [K03412; EC 3.1.1.61, 3.5.1.44]
- NHM04_03185: chemotaxis protein CheV [K03415]
- NHM04_03890: chemotaxis protein CheV [K03415]
- NHM04_17210: chemotaxis protein [K03415]
- NHM04_12505: protein-glutamate O-methyltransferase CheR [K02661]
- NHM04_12500: methyl-accepting chemotaxis protein [K02660]
- NHM04_12495: chemotaxis protein CheW [K02659]
- NHM04_12510: Hpt domain-containing protein [K06596]
- pilG (NHM04_12485): twitching motility response regulator PilG [K02657]
- pilH (NHM04_12490): twitching motility response regulator PilH [K02658]
- NHM04_12515: chemotaxis protein CheB [K06597]
- NHM04_12520: chemotaxis protein CheW [K06598]
- NHM04_03085: sigma-54 dependent transcriptional regulator [K10941]
- NHM04_03080: ATP-binding protein [K10942; EC 2.7.13.3]
- NHM04_03075: sigma-54 dependent transcriptional regulator [K10943]
- crp (NHM04_00260): cAMP-activated global transcriptional regulator CRP [K10914]
- glsA (NHM04_14900): glutaminase A [K01425; EC 3.5.1.2]
- NHM04_07255: ATP-binding protein [K15011; EC 2.7.13.3]
- NHM04_07260: response regulator transcription factor [K15012]
- petA (NHM04_06930): ubiquinol-cytochrome c reductase iron-sulfur subunit [K00411; EC 7.1.1.8]
- NHM04_06925: cytochrome b N-terminal domain-containing protein [K00412]
- ccoN (NHM04_16465): cytochrome-c oxidase, cbb3-type subunit I [K00404; EC 7.1.1.9]
- ccoO (NHM04_16470): cytochrome-c oxidase, cbb3-type subunit II [K00405]
- NHM04_16475: cbb3-type cytochrome c oxidase subunit 3 [K00407]
- ccoP (NHM04_16480): cytochrome-c oxidase, cbb3-type subunit III [K00406]
- NHM04_00730: cytochrome ubiquinol oxidase subunit I [K00425; EC 7.1.1.7]
- NHM04_00735: cytochrome d ubiquinol oxidase subunit II [K00426; EC 7.1.1.7]
- NHM04_08340: TolC family outer membrane protein [K12340]
- NHM04_03705: low molecular weight phosphotyrosine protein phosphatase [K25307; EC 3.1.3.48]
- NHM04_13405: pectinesterase family protein [K01051; EC 3.1.1.11]
- NHM04_00270: glycoside hydrolase family 9 protein [K01179; EC 3.2.1.4]
- NHM04_01205: glycoside hydrolase family 5 protein [K01179; EC 3.2.1.4]
- NHM04_01320: glycoside hydrolase family 9 protein [K01179; EC 3.2.1.4]
- NHM04_02260: cellulase family glycosylhydrolase [K01179; EC 3.2.1.4]
- NHM04_04645: glycoside hydrolase family 9 protein [K01179; EC 3.2.1.4]
- NHM04_11970: glycoside hydrolase family 9 protein [K01179; EC 3.2.1.4]
- NHM04_11975: glycoside hydrolase family 5 protein [K01179; EC 3.2.1.4]
- NHM04_12690: cellulase family glycosylhydrolase [K01179; EC 3.2.1.4]
- NHM04_15805: glycoside hydrolase family 5 protein [K01179; EC 3.2.1.4]
- NHM04_16915: glycoside hydrolase family 9 protein [K01179; EC 3.2.1.4]
- NHM04_13465: FecR domain-containing protein [K07165]
- NHM04_03030: Hpt domain-containing protein [K20976]
- NHM04_03035: fused response regulator/phosphatase [K20977]
- NHM04_03040: STAS domain-containing protein [K20978]
- flgM (NHM04_03195): flagellar biosynthesis anti-sigma factor FlgM [K02398]

Compounds on the reference map, across all species
Oxygen; Orthophosphate; L-Glutamate; D-Glucose; Manganese; Oxaloacetate; Zinc cation; Succinate; L-Aspartate; L-Glutamine; Copper; Nitrite; D-Glucose 6-phosphate; Fumarate; (S)-Malate; Citrate; Acetoacetate; CO; Potassium cation; Nitrate; Hydrogen; Nickel; Magnesium cation; Ubiquinone; Nitric oxide; L-Noradrenaline; Nitrogen; L-Adrenaline; Menaquinone; L-Fucose; Trimethylamine N-oxide; Bacitracin; Tetrathionate; (3R)-3-Hydroxydodecanoyl-[acyl-carrier protein]; 2-Demethylmenaquinone; Fe-enterobactin; Vancomycin; Lead; Polymyxin B; N-(3-(S)-Hydroxybutyryl)homoserine lactone; 3-Hydroxy-palmitic acid methyl ester; Ramoplanin A2; Colistin sulfate; Fe3+; AI-2; 3',5'-Cyclic diGMP; CAI-1; 12-Methyltetradecanoic acid; cis-11-Methyl-2-dodecenoic acid; AIP-1; CSP; AIP-2; AIP-3; AIP-4; AgrD1 peptide

Name of this pathway: Two-component system - Gilvimarinus sp. DA14
KEGG pathway gil02020
Class: Environmental Information Processing > Signal transduction

Two-component signal transduction systems enable bacteria to sense, respond, and adapt to changes in their environment or in their intracellular state. Each two-component system consists of a sensor protein-histidine kinase (HK) and a response regulator (RR). In the prototypical two-component pathway, the sensor HK phosphorylates its own conserved His residue in response to a signal(s) in the environment. Subsequently, the phosphoryl group of HK is transferred onto a specific Asp residue on the RR. The activated RR can then effect changes in cellular physiology, often by regulating gene expression. Two-component pathways thus often enable cells to sense and respond to stimuli by inducing changes in transcription.

Related pathways
- Oxidative phosphorylation; Peptidoglycan biosynthesis; Nitrogen metabolism; Bacterial chemotaxis; Flagellar assembly; Bacterial secretion system
